Beta-alanine biosynthesis in Apteryx owenii

Class: Amino-acid biosynthesis. Proteins placed by automatic annotation (unreviewed entries).

Member: dihydropyrimidine dehydrogenase (NADP(+)) (EC 1.3.1.2). Genes: ENSAOWG00000005099.1 (A0A8B9P7V2)
  5,6-dihydrouracil + NADP(+) = uracil + NADPH + H(+) [RHEA:18093]
  5,6-dihydrothymine + NADP(+) = thymine + NADPH + H(+) [RHEA:58284]
Member: dihydropyrimidine dehydrogenase (NADP(+)) (EC 1.3.1.2). Genes: ENSAOWG00000005099.1 (A0A8B9PC40)
  5,6-dihydrothymine + NADP(+) = thymine + NADPH + H(+) [RHEA:58284]
  5,6-dihydrouracil + NADP(+) = uracil + NADPH + H(+) [RHEA:18093]
Other members. Genes: ENSAOWG00000005099.1 (A0A8B9PC61)
